Organism: Venturia inaequalis. Proteins placed by automatic annotation (unreviewed entries).

Sub-pathway: L-glutamate from L-proline
Step 2 of 2: L-glutamate gamma-semialdehyde dehydrogenase (EC 1.2.1.88). Genes: EG327_001481 (A0A8H3VWC2)
  L-glutamate 5-semialdehyde + NAD(+) + H2O = L-glutamate + NADH + 2 H(+) [RHEA:30235]

Pathway: L-proline degradation into L-glutamate (amino-acid degradation) in Venturia inaequalis.
